Chorismate biosynthesis in Streptomyces carminius

Class: Metabolic intermediate biosynthesis. Proteins placed by automatic annotation (unreviewed entries).

Sub-pathway: chorismate from D-erythrose 4-phosphate and phosphoenolpyruvate
Step 1 of 7: 3-deoxy-7-phosphoheptulonate synthase (EC 2.5.1.54). Genes: CUT44_22990 (A0A2M8LU37), CUT44_19265 (A0A2M8LVG6), CUT44_08560 (A0A2M8M1W1), CUT44_07610 (A0A2M8M2W5)
  D-erythrose 4-phosphate + phosphoenolpyruvate + H2O = 7-phospho-2-dehydro-3-deoxy-D-arabino-heptonate + phosphate [RHEA:14717]
Step 2 of 7: 3-dehydroquinate synthase (EC 4.2.3.4). Genes: aroB (CUT44_25670, A0A2M8LSV4)
  7-phospho-2-dehydro-3-deoxy-D-arabino-heptonate = 3-dehydroquinate + phosphate [RHEA:21968]
Step 3 of 7: 3-dehydroquinate dehydratase (EC 4.2.1.10). Genes: aroD (CUT44_21470, A0A2M8LV29), aroQ (CUT44_08545, A0A2M8M1W2)
  3-dehydroquinate = 3-dehydroshikimate + H2O [RHEA:21096]
Step 5 of 7: shikimate kinase (EC 2.7.1.71). Genes: aroK (CUT44_25665, A0A2M8LSW6)
  shikimate + ATP = 3-phosphoshikimate + ADP + H(+) [RHEA:13121]
Step 6 of 7: 3-phosphoshikimate 1-carboxyvinyltransferase (EC 2.5.1.19). Genes: aroA (CUT44_20395, A0A2M8LW14)
  3-phosphoshikimate + phosphoenolpyruvate = 5-O-(1-carboxyvinyl)-3-phosphoshikimate + phosphate [RHEA:21256]
Step 7 of 7: chorismate synthase (EC 4.2.3.5). Genes: aroC (CUT44_25660, A0A2M8LSW7)
  5-O-(1-carboxyvinyl)-3-phosphoshikimate = chorismate + phosphate [RHEA:21020]
